Trehalose biosynthesis in Genlisea aurea

Class: Glycan biosynthesis. Proteins placed by automatic annotation (unreviewed entries).

Member: trehalose-phosphatase (EC 3.1.3.12). Genes: M569_15115 (S8C5H1), M569_05778 (S8CQH4), M569_05243 (S8CRU4), M569_02812 (S8CY79), M569_06932 (S8DX59)
  alpha,alpha-trehalose 6-phosphate + H2O = alpha,alpha-trehalose + phosphate [RHEA:23420]
